Photosystem I in Kibdelosporangium phytohabitans KLBMP1111

Genome GCF_001302585.1 (Actinomycetota); 3 of 17 orthologous groups present.

- PsaC, Photosystem I reaction center iron-sulfur center subunit VII, PsaC (COG5703): AOZ06_RS35870 (WP_054293434.1, 113 aa)
- Ycf3, Photosystem I assembly protein Ycf3, contains TPR repeats (COG5713): AOZ06_RS22605 (WP_063810094.1, 1057 aa)
- Ycf37, Photosystem I assembly protein Ycf37, contains TPR repeats (COG5714): AOZ06_RS41500 (WP_054294379.1, 809 aa)
Not found in this genome: PsaA (COG5701), PsaB (COG5702), PsaD (COG5704), PsaE (COG5705), PsaF (COG5706), PsaI (COG5707), PsaJ (COG5708), PsaK (COG5709), PsaL (COG5710), PsaM (COG5711), Ycf4 (COG5712), Ycf33 (COG5715), LHCA5 (COG5743), PsaX (COG5745)
